EMBL GEMs Oenococcus oeni PSU 1: Arginine and proline metabolism
Organism: Oenococcus oeni PSU 1
11 reactions and 8 genes.
The model file names no subsystems; reactions are grouped by the subsystem or pathway that their identifiers have in BiGG, VMH, KEGG or MetaCyc, so a group may be only a fragment of its pathway.

1. 4-aminobutyrate transaminase, EC 2.6.1.19
   4-Aminobutanoate + 2-Oxoglutarate => L-Glutamate + Succinic semialdehyde  (cytosol)
   Genes: WP_011677448.1

2. Glutamate 5-kinase, EC 2.7.2.11
   ATP + L-Glutamate => ADP + L-Glutamate 5-phosphate  (cytosol)
   Genes: WP_011677585.1

3. Glutamate-5-semialdehyde dehydrogenase, EC 1.2.1.41
   L-Glutamate 5-phosphate + H+ + NADPH => L-Glutamate 5-semialdehyde + NADP+ + Phosphate  (cytosol)
   Genes: WP_002824274.1

4. L-glutamate 5-semialdehyde dehydratase (spontaneous)
   L-Glutamate 5-semialdehyde => 1-Pyrroline-5-carboxylate + H+ + H2O  (cytosol)
   Genes: none (spontaneous)

5. Pyrroline-5-carboxylate reductase, EC 1.5.1.2
   1-Pyrroline-5-carboxylate + 2 H+ + NADPH => NADP+ + L-Proline  (cytosol)
   Genes: WP_011677584.1

6. Pyrroline-5-carboxylate reductase(nadh), EC 1.5.99.8
   1-Pyrroline-5-carboxylate + 2 H+ + NADH => NAD+ + L-Proline  (cytosol)
   Genes: WP_011677584.1

7. Succinate-semialdehyde dehydrogenase (NAD), EC 1.2.1.24
   H2O + NAD+ + Succinic semialdehyde => 2 H+ + NADH + Succinate  (cytosol)
   Genes: J3U91_RS03730 [WP_002819172_1]

8. Succinate-semialdehyde dehydrogenase (NADP), EC 1.2.1.79
   H2O + NADP+ + Succinic semialdehyde => 2 H+ + NADPH + Succinate  (cytosol)
   Genes: J3U91_RS03730 [WP_002819172_1]

9. Argininosuccinate synthase, EC 6.3.4.5
   L-Aspartate + ATP + L-Citrulline => AMP + N(omega)-(L-Arginino)succinate + H+ + Diphosphate  (cytosol)
   Genes: WP_002816625.1

10. Argininosuccinate lyase, EC 4.3.2.1
   N(omega)-(L-Arginino)succinate <=> L-Arginine + Fumarate  (cytosol)

11. Carbamoyl-phosphate synthase (glutamine-hydrolysing), EC 6.3.5.5
   2 ATP + L-Glutamine + H2O + Bicarbonate => 2 ADP + Carbamoyl phosphate + L-Glutamate + 2 H+ + Phosphate  (cytosol)
   Genes: WP_011677392.1 and WP_011677393.1

Genes: WP_011677448.1, WP_002816625.1, WP_011677392.1, WP_011677393.1, WP_002824274.1, WP_011677585.1, WP_011677584.1, J3U91_RS03730